# Lipoic acid metabolism - Moraxella sp. FZFQ2102
KEGG pathway mora00785
Organism: Moraxella sp. FZFQ2102 (Prokaryotes > Bacteria > other Gammaproteobacteria > Moraxella)
Genes are placed on KEGG's reference pathway by orthology. The organism may not use every step.
Class: Metabolism > Metabolism of cofactors and vitamins

Pyruvate oxidation, pyruvate => acetyl-CoA (module M00307, complete in this genome)
1. Pyruvate + Thiamin diphosphate => 2-(alpha-Hydroxyethyl)thiamine diphosphate. Pyruvate + Thiamin diphosphate <=> 2-(alpha-Hydroxyethyl)thiamine diphosphate + CO2 (R00014, EC 1.2.4.1). Catalysed by pyruvate dehydrogenase E1 component: aceE (NGM44_10190).
2. 2-(alpha-Hydroxyethyl)thiamine diphosphate + Enzyme N6-(lipoyl)lysine <=> [Dihydrolipoyllysine-residue acetyltransferase] S-acetyldihydrolipoyllysine + Thiamin diphosphate (R03270, EC 1.2.4.1). Catalysed by pyruvate dehydrogenase E1 component: aceE.
3. [Dihydrolipoyllysine-residue acetyltransferase] S-acetyldihydrolipoyllysine => Acetyl-CoA + Enzyme N6-(dihydrolipoyl)lysine. Acetyl-CoA + Enzyme N6-(dihydrolipoyl)lysine <=> CoA + [Dihydrolipoyllysine-residue acetyltransferase] S-acetyldihydrolipoyllysine (R02569, EC 2.3.1.12). Catalysed by pyruvate dehydrogenase E2 component (dihydrolipoyllysine-residue acetyltransferase): NGM44_10195.
  Alternative to steps 1-3: Pyruvate => Acetyl-CoA. Pyruvate + CoA + NAD+ <=> Acetyl-CoA + CO2 + NADH + H+ (R00209, EC 1.2.1.104). Catalysed by pyruvate dehydrogenase E1 component: aceE; dihydrolipoyl dehydrogenase: lpdA (NGM44_06330); pyruvate dehydrogenase E2 component (dihydrolipoyllysine-residue acetyltransferase): NGM44_10195.
4. Enzyme N6-(dihydrolipoyl)lysine <=> Enzyme N6-(lipoyl)lysine. Enzyme N6-(dihydrolipoyl)lysine + NAD+ <=> Enzyme N6-(lipoyl)lysine + NADH + H+ (R07618, EC 1.8.1.4). Catalysed by dihydrolipoyl dehydrogenase: lpdA.

Lipoic acid biosynthesis, plants and bacteria, octanoyl-ACP => dihydrolipoyl-E2/H (module M00881, complete in this genome)
1. Octanoyl-[acp] => [Lipoyl-carrier protein E2]-N6-octanoyl-L-lysine. Octanoyl-[acp] + Lipoyl-carrier protein E2 <=> [Lipoyl-carrier protein E2]-N6-octanoyl-L-lysine + Acyl-carrier protein (R12427, EC 2.3.1.181). Catalysed by lipoyl(octanoyl) transferase: lipB (NGM44_00655).
2. [Lipoyl-carrier protein E2]-N6-octanoyl-L-lysine => Enzyme N6-(dihydrolipoyl)lysine. [Lipoyl-carrier protein E2]-N6-octanoyl-L-lysine + [Fe-S] cluster scaffold protein carrying a [4Fe-4S]2+ cluster + 2 S-Adenosyl-L-methionine + 2 Reduced [2Fe-2S] ferredoxin + 8 H+ <=> Enzyme N6-(dihydrolipoyl)lysine + [Fe-S] cluster scaffold protein + 2 Hydrogen sulfide + 4 Fe2+ + 2 L-Methionine + 2 5'-Deoxyadenosine + 2 Oxidized [2Fe-2S] ferredoxin (R12423, EC 2.8.1.8). Catalysed by lipoyl synthase: lipA (NGM44_07580).
3. From the substrate of step 1: Octanoyl-[acp] => [Glycine cleavage system H]-N6-octanoyl-L-lysine. Octanoyl-[acp] + Glycine cleavage system H <=> [Glycine cleavage system H]-N6-octanoyl-L-lysine + Acyl-carrier protein (R12428, EC 2.3.1.181). Catalysed by lipoyl(octanoyl) transferase: lipB.
4. [Glycine cleavage system H]-N6-octanoyl-L-lysine => Dihydrolipoylprotein. [Glycine cleavage system H]-N6-octanoyl-L-lysine + [Fe-S] cluster scaffold protein carrying a [4Fe-4S]2+ cluster + 2 S-Adenosyl-L-methionine + 2 Reduced [2Fe-2S] ferredoxin + 8 H+ <=> Dihydrolipoylprotein + [Fe-S] cluster scaffold protein + 2 Hydrogen sulfide + 4 Fe2+ + 2 L-Methionine + 2 5'-Deoxyadenosine + 2 Oxidized [2Fe-2S] ferredoxin (R12424, EC 2.8.1.8). Catalysed by lipoyl synthase: lipA.

Glycine cleavage system (module M00621, complete in this genome)
1. Glycine + Lipoylprotein <=> [Protein]-S8-aminomethyldihydrolipoyllysine + CO2 (R03425, EC 1.4.4.2). Catalysed by glycine cleavage system P protein (glycine dehydrogenase): gcvP (NGM44_09275).
2. [Protein]-S8-aminomethyldihydrolipoyllysine + Tetrahydrofolate <=> Dihydrolipoylprotein + 5,10-Methylenetetrahydrofolate + Ammonia (R04125, EC 2.1.2.10). Catalysed by glycine cleavage system T protein (aminomethyltransferase): gcvT (NGM44_09290).
3. Dihydrolipoylprotein <=> Lipoylprotein. Dihydrolipoylprotein + NAD+ <=> Lipoylprotein + NADH + H+ (R03815, EC 1.8.1.4). Catalysed by dihydrolipoyl dehydrogenase: lpdA.
4. From the substrate of step 2: Glycine + Tetrahydrofolate => Ammonia + 5,10-Methylenetetrahydrofolate. Glycine + Tetrahydrofolate + NAD+ <=> 5,10-Methylenetetrahydrofolate + Ammonia + CO2 + NADH + H+ (R01221, EC 1.4.1.27). Catalysed by glycine cleavage system P protein (glycine dehydrogenase): gcvP; dihydrolipoyl dehydrogenase: lpdA; glycine cleavage system T protein (aminomethyltransferase): gcvT; glycine cleavage system H protein: gcvH (NGM44_09285).

Further reactions
  2-Oxoglutarate + Thiamin diphosphate => 3-Carboxy-1-hydroxypropyl-ThPP. 2-Oxoglutarate + Thiamin diphosphate <=> 3-Carboxy-1-hydroxypropyl-ThPP + CO2 (R00621, EC 1.2.4.2). Catalysed by 2-oxoglutarate dehydrogenase E1 component: NGM44_06320.
  3-Carboxy-1-hydroxypropyl-ThPP + Enzyme N6-(lipoyl)lysine <=> [Dihydrolipoyllysine-residue succinyltransferase] S-succinyldihydrolipoyllysine + Thiamin diphosphate (R03316, EC 1.2.4.2). Catalysed by 2-oxoglutarate dehydrogenase E1 component: NGM44_06320.
  [Dihydrolipoyllysine-residue succinyltransferase] S-glutaryldihydrolipoyllysine => Enzyme N6-(dihydrolipoyl)lysine + Glutaryl-CoA. Glutaryl-CoA + Enzyme N6-(dihydrolipoyl)lysine <=> CoA + [Dihydrolipoyllysine-residue succinyltransferase] S-glutaryldihydrolipoyllysine (R02571, EC 2.3.1.61). Catalysed by 2-oxoglutarate dehydrogenase E2 component (dihydrolipoamide succinyltransferase): odhB (NGM44_06325).
  [Dihydrolipoyllysine-residue succinyltransferase] S-succinyldihydrolipoyllysine => Succinyl-CoA + Enzyme N6-(dihydrolipoyl)lysine. Succinyl-CoA + Enzyme N6-(dihydrolipoyl)lysine <=> CoA + [Dihydrolipoyllysine-residue succinyltransferase] S-succinyldihydrolipoyllysine (R02570, EC 2.3.1.61). Catalysed by 2-oxoglutarate dehydrogenase E2 component (dihydrolipoamide succinyltransferase): odhB.

Modules complete in this genome
  Glycine cleavage system (M00621)
  Pyruvate oxidation, pyruvate => acetyl-CoA (M00307)
  Lipoic acid biosynthesis, plants and bacteria, octanoyl-ACP => dihydrolipoyl-E2/H (M00881)
